L-methionine biosynthesis via salvage pathway in Tissierella pigra

Class: Amino-acid biosynthesis. Proteins placed by automatic annotation (unreviewed entries).

Sub-pathway: L-methionine from S-methyl-5-thio-alpha-D-ribose 1-phosphate
Step 1 of 6: S-methyl-5-thioribose-1-phosphate isomerase (EC 5.3.1.23). Genes: mtnA (FYJ83_13625, A0A6N7Y179)
  5-(methylsulfanyl)-alpha-D-ribose 1-phosphate = 5-(methylsulfanyl)-D-ribulose 1-phosphate [RHEA:19989]
